Organism: Cucumis sativus
Source: MapMan bin assignment (MapMan store resource 536)

Genes assigned to this bin (4):
csav3_6g035610, csav3_5g005860, csav3_3g016850, csav3_6g031050

MapMan bin: RNA biosynthesis > transcriptional regulation > transcriptional repression > LEUNIG-SEUSS repressor complex > adapter component SEU/SLK
Identifier: 15.5.51.6.2
Parent bin: RNA biosynthesis > transcriptional regulation > transcriptional repression > LEUNIG-SEUSS repressor complex
